Organism: Rattus norvegicus (translated from human by orthology)
Evidence: text mining, prediction, high-throughput screens or automatic expansion of pathway diagrams; not curated as such by hand

Text-mined or predicted regulation:
- Sp1 (Transcription factor Sp1) induces transcription of [this gene product] [ExTRI, GEREDB; PMID 19303925, 24914190]
- A6HC66 induces transcription of [this gene product] [ExTRI; PMID 22114151]
- Esr1 induces transcription of [this gene product] [ExTRI; PMID 24914190]
- Transcription factors without a cited paper, each regulates transcription of [this gene product]: A0A8I5ZY95, Elk1, Ets1, Jun [RegNetwork, TRED, DoRothEA confidence D]; Egr1, Tfap2c [PAZAR, DoRothEA confidence D]

Target: Kcnmb1
Identifier: P97678
Protein name: Calcium-activated potassium channel subunit beta-1